Organism: Panicum hallii
Source: MapMan bin assignment (PLAZA 5.0)

Genes assigned to this bin (1):
- Pahal.5G054100

MapMan bin: RNA biosynthesis > organelle machinery > RNA polymerase activities > plastid-encoded RNA polymerase (PEP) complex > essential co-factor components > component PAP3/TAC10
Identifier: 15.6.1.2.2.3
Parent bin: RNA biosynthesis > organelle machinery > RNA polymerase activities > plastid-encoded RNA polymerase (PEP) complex > essential co-factor components
